# Do008777.1 targets

Organism: Dichanthelium oligosanthes
Source: PlantRegMap
Method: promoter motif matches that lie in conserved elements or pass the FunTFBS conservation filter

Targets with a functional binding site (FunTFBS) (1):
Do023719.1

Targets with a motif in a conserved element (33):
Do001060.1 Do001239.1 Do001240.1 Do002167.1 Do003490.1 Do004163.1 Do004495.1 Do004886.1 Do004913.1 Do006014.1 Do009039.1 Do009050.1 Do011159.1 Do011652.1 Do012485.1 Do013696.1 Do015012.1 Do015130.1 Do016360.1 Do016936.1 Do017294.1 Do017923.1 Do017984.1 Do018297.1 Do018302.1
Do018481.1 Do018681.1 Do019626.1 Do020287.1 Do021595.1 Do022349.1 Do024619.1 Do026707.1
